Transport, Outer Membrane Porin in Prevotella stercorea DSM 18206
Subsystem of EMBL GEMs Prevotella stercorea DSM 18206, a genome-scale metabolic model of Prevotella stercorea DSM 18206. It holds 56 reactions and 4 genes.
The model file names no subsystems; reactions are grouped by the subsystem or pathway that their identifiers have in BiGG, VMH, KEGG or MetaCyc, so a group may be only a fragment of its pathway.

reaction | equation | compartment | EC | gene rule | PMID
3PEPTtex: LalaDgluMdap (tripeptide) transport via diffusion (extracellular to periplasm) | L-alanine-D-glutamate-meso-2,6-diaminoheptanedioate [extracellular space] ⇌ L-alanine-D-glutamate-meso-2,6-diaminoheptanedioate [periplasm] | several | - | - | -
4PEPTtex: LalaDgluMdapDala (pentapeptide) transport via diffusion (extracellular to periplasm) | L-alanine-D-glutamate-meso-2,6-diaminoheptanedioate-D-alanine [extracellular space] ⇌ L-alanine-D-glutamate-meso-2,6-diaminoheptanedioate-D-alanine [periplasm] | several | - | - | -
ACtex: Acetate transport via diffusion (extracellular to periplasm) | Acetate [extracellular space] ⇌ Acetate [periplasm] | several | - | HMPREF0673_RS09265 | -
ADEtex: Adenine transport via diffusion (extracellular to periplasm) | Adenine [extracellular space] ⇌ Adenine [periplasm] | several | - | - | -
ANHGMtex: GlcNAc-anhMurNAc transport via diffusion (extracellular to periplasm) | N-Acetyl-D-glucosamine(anhydrous)N-Acetylmuramic acid [extracellular space] ⇌ N-Acetyl-D-glucosamine(anhydrous)N-Acetylmuramic acid [periplasm] | several | - | - | -
ASNtex: L-asparagine transport via diffusion (extracellular to periplasm) | L-Asparagine [extracellular space] ⇌ L-Asparagine [periplasm] | several | - | - | -
BUTtex: Butyrate transport via diffusion (extracellular to periplasm) | Butyrate (n-C4:0) [extracellular space] ⇌ Butyrate (n-C4:0) [periplasm] | several | - | HMPREF0673_RS09265 | -
CA2tex: Calcium (Ca+2) transport via diffusion (extracellular to periplasm) | Calcium [extracellular space] ⇌ Calcium [periplasm] | several | 3.6.3.8 | HMPREF0673_RS09265 | -
CD2tex: Cadmium (Cd+2) transport via diffusion (extracellular to periplasm) | Cadmium [extracellular space] ⇌ Cadmium [periplasm] | several | - | HMPREF0673_RS09265 | -
CLtex: Chloride (Cl-1) transport via diffusion (extracellular to periplasm) | Chloride [extracellular space] ⇌ Chloride [periplasm] | several | - | HMPREF0673_RS09265 | -
CO2tex: CO2 transport via diffusion (extracellular to periplasm) | CO2 [extracellular space] ⇌ CO2 [periplasm] | several | - | HMPREF0673_RS09265 | -
COBALT2tex: Cobalt (Co+2) transport via diffusion (extracellular to periplasm) | Co2+ [extracellular space] ⇌ Co2+ [periplasm] | several | - | HMPREF0673_RS09265 | -
CU2tex: Copper (Cu+2) transport via diffusion (extracellular to periplasm) | Cu2+ [extracellular space] ⇌ Cu2+ [periplasm] | several | - | HMPREF0673_RS09265 | -
DALAtex: D-Alanine transport via diffusion (extracellular to periplasm) | D-Alanine [extracellular space] ⇌ D-Alanine [periplasm] | several | - | - | -
DCAtex: Decanoate transport via diffusion (extracellular to periplasm) | Decanoate (n-C10:0) [extracellular space] ⇌ Decanoate (n-C10:0) [periplasm] | several | - | - | -
DGSNtex: Deoxyguanosine transport via diffusion (extracellular to periplasm) | Deoxyguanosine [extracellular space] ⇌ Deoxyguanosine [periplasm] | several | - | - | -
DINStex: Deoxyinosine transport via diffusion (extracellular to periplasm) | Deoxyinosine [extracellular space] ⇌ Deoxyinosine [periplasm] | several | - | - | -
ETOHtex: Ethanol transport via diffusion (extracellular to periplasm) | Ethanol [extracellular space] ⇌ Ethanol [periplasm] | several | - | HMPREF0673_RS09265 | -
FE2tex: Iron (II) transport via diffusion (extracellular to periplasm) | Fe2+ [extracellular space] ⇌ Fe2+ [periplasm] | several | - | HMPREF0673_RS09265 | -
FE3tex: Iron (III) transport via diffusion (extracellular to periplasm) | Fe3+ [extracellular space] ⇌ Fe3+ [periplasm] | several | - | HMPREF0673_RS09265 | -
FORtex: Formate transport via diffusion (extracellular to periplasm) | Formate [extracellular space] ⇌ Formate [periplasm] | several | - | HMPREF0673_RS09265 | -
FUCtex: L-fucose transport via diffusion (extracellular to periplasm) | L-Fucose [extracellular space] ⇌ L-Fucose [periplasm] | several | - | - | -
G3PEtex: Glycero-3-phosphoethanolamine transport via diffusion (extracellular to periplasm) | Sn-Glycero-3-phosphoethanolamine [extracellular space] ⇌ Sn-Glycero-3-phosphoethanolamine [periplasm] | several | - | - | -
GLCURtex: D-glucuronat transport via diffusion (extracellular to periplasm) | D-Glucuronate [extracellular space] ⇌ D-Glucuronate [periplasm] | several | - | HMPREF0673_RS09265 | -
GLNtex: L-glutamine transport via diffusion (extracellular to periplasm) | L-Glutamine [extracellular space] ⇌ L-Glutamine [periplasm] | several | - | - | -
GLUtex: L-glutamate transport via diffusion (extracellular to periplasm) | L-Glutamate [extracellular space] ⇌ L-Glutamate [periplasm] | several | - | - | -
GLYCtex: Glycerol transport via diffusion (extracellular to periplasm) | Glycerol [extracellular space] ⇌ Glycerol [periplasm] | several | - | HMPREF0673_RS09265 | -
GSNtex: Guanosine transport via diffusion (extracellular to periplasm) | Guanosine [extracellular space] ⇌ Guanosine [periplasm] | several | - | - | -
H2Otex: H2O transport via diffusion (extracellular to periplasm) | H2O [extracellular space] ⇌ H2O [periplasm] | several | - | WP_007900927.1 or HMPREF0673_RS09190 or HMPREF0673_RS09265 or porE (can also be spontaneous) | -
H2tex: Hydrogen transport via diffusion (extracellular to periplasm) | H2 [extracellular space] ⇌ H2 [periplasm] | several | - | HMPREF0673_RS09265 | -
Htex: Proton transport via diffusion (extracellular to periplasm) | H+ [extracellular space] ⇌ H+ [periplasm] | several | - | HMPREF0673_RS09265 | -
HXAtex: Hexanoate transport via diffusion (extracellular to periplasm) | Hexanoate (n-C6:0) [extracellular space] ⇌ Hexanoate (n-C6:0) [periplasm] | several | - | - | -
HYXNtex: Hypoxanthine transport via diffusion (extracellular to periplasm) | Hypoxanthine [extracellular space] ⇌ Hypoxanthine [periplasm] | several | - | HMPREF0673_RS09265 | -
ILEtex: L-isoleucine transport via diffusion (extracellular to periplasm) | L-Isoleucine [extracellular space] ⇌ L-Isoleucine [periplasm] | several | - | HMPREF0673_RS09265 | -
Ktex: Potassium transport via diffusion (extracellular to periplasm) | Potassium [extracellular space] ⇌ Potassium [periplasm] | several | - | HMPREF0673_RS09265 | -
LALALGLUtex: L-alanyl-L-glutamate transport via diffusion (extracellular to periplasm) | L-alanine-L-glutamate [extracellular space] ⇌ L-alanine-L-glutamate [periplasm] | several | - | - | -
LEUtex: L-leucine transport via diffusion (extracellular to periplasm) | L-Leucine [extracellular space] ⇌ L-Leucine [periplasm] | several | - | HMPREF0673_RS09265 | -
MEOHtex: Methanol transport via diffusion (extracellular to periplasm) | Methanol [extracellular space] ⇌ Methanol [periplasm] | several | - | HMPREF0673_RS09265 | -
MG2tex: Magnesium (Mg+2) transport via diffusion (extracellular to periplasm) | Magnesium [extracellular space] ⇌ Magnesium [periplasm] | several | - | HMPREF0673_RS09265 | -
MNtex: Manganese (Mn+2) transport via diffusion (extracellular to periplasm) | Mn2+ [extracellular space] ⇌ Mn2+ [periplasm] | several | - | HMPREF0673_RS09265 | -
N2Otex: Nitrious oxide transport via diffusion (extracellular to periplasm) | Nitrous oxide [extracellular space] ⇌ Nitrous oxide [periplasm] | several | - | - | -
NAtex: Sodium transport via diffusion (extracellular to periplasm) | Sodium [extracellular space] ⇌ Sodium [periplasm] | several | - | HMPREF0673_RS09265 | -
NH4tex: Ammonia transport via diffusion (extracellular to periplasm) | Ammonium [extracellular space] ⇌ Ammonium [periplasm] | several | - | HMPREF0673_RS09265 (can also be spontaneous) | -
NI2tex: Nickel transport via diffusion (extracellular to periplasm) | Nickel [extracellular space] ⇌ Nickel [periplasm] | several | - | HMPREF0673_RS09265 | -
NO2tex: Nitrite transport via diffusion (extracellular to periplasm) | Nitrite [extracellular space] ⇌ Nitrite [periplasm] | several | - | HMPREF0673_RS09265 | -
NO3tex: Nitrate transport via diffusion (extracellular to periplasm) | Nitrate [extracellular space] ⇌ Nitrate [periplasm] | several | - | HMPREF0673_RS09265 | -
OCTAtex: Octanoate transport via diffusion (extracellular to periplasm) | Octanoate (n-C8:0) [extracellular space] ⇌ Octanoate (n-C8:0) [periplasm] | several | - | - | -
PItex: Phosphate transport via diffusion (extracellular to periplasm) | Phosphate [extracellular space] ⇌ Phosphate [periplasm] | several | - | HMPREF0673_RS09265 | -
PPAtex: Propionate transport via diffusion | Propionate (n-C3:0) [extracellular space] ⇌ Propionate (n-C3:0) [periplasm] | several | - | HMPREF0673_RS09265 | -
PROGLYtex: L-Prolinylglycine transport via diffusion (extracellular to periplasm) | L-Prolinylglycine [extracellular space] ⇌ L-Prolinylglycine [periplasm] | several | - | - | -
PYRtex: Pyruvate transport via diffusion (extracellular to periplasm) | Pyruvate [extracellular space] ⇌ Pyruvate [periplasm] | several | - | HMPREF0673_RS09265 | -
SO4tex: Sulfate transport via diffusion (extracellular to periplasm) | Sulfate [extracellular space] ⇌ Sulfate [periplasm] | several | - | HMPREF0673_RS09265 | -
TARTRDtex: D-tartrate transport via diffusion (extracellular to periplasm) | D-tartrate [extracellular space] ⇌ D-tartrate [periplasm] | several | - | - | -
THMDtex: Thymidine transport via diffusion (extracellular to periplasm) | Thymidine [extracellular space] ⇌ Thymidine [periplasm] | several | - | - | -
VALtex: L-valine transport via diffusion (extracellular to periplasm) | L-Valine [extracellular space] ⇌ L-Valine [periplasm] | several | - | HMPREF0673_RS09265 | -
Zn2tex: Zinc (Zn+2) transport via diffusion (extracellular to periplasm) | Zinc [extracellular space] ⇌ Zinc [periplasm] | several | - | HMPREF0673_RS09265 | -